Pathway: O-Antigen nucleotide sugar biosynthesis - Bombilactobacillus folatiphilus
KEGG pathway bfp00541
Organism: Bombilactobacillus folatiphilus (Prokaryotes > Bacteria > Bacilli > Bombilactobacillus)
The steps and any description are KEGG's general ones. This genome's genes are matched to them by orthology.
Only part of this genome's gene assignments is listed here.
Class: Metabolism > Glycan biosynthesis and metabolism

Reactions
  UDP-N-acetyl-alpha-D-glucosamine <=> UDP-N-acetyl-D-mannosamine (R00420, EC 5.1.3.14). Catalysed by UDP-N-acetylglucosamine 2-epimerase (non-hydrolysing): wecB (MOO45_06090).
  D-Glucose 1-phosphate <=> UDP-glucose. UTP + D-Glucose 1-phosphate <=> Diphosphate + UDP-glucose (R00289, EC 2.7.7.9). Catalysed by UTP--glucose-1-phosphate uridylyltransferase: galU (MOO45_06025).
  N-Acetyl-alpha-D-glucosamine 1-phosphate => UDP-N-acetyl-alpha-D-glucosamine. UTP + N-Acetyl-alpha-D-glucosamine 1-phosphate <=> Diphosphate + UDP-N-acetyl-alpha-D-glucosamine (R00416, EC 2.7.7.23). Catalysed by bifunctional UDP-N-acetylglucosamine pyrophosphorylase / glucosamine-1-phosphate N-acetyltransferase: glmU (MOO45_01030).
